Pyridoxine 5'-phosphate biosynthesis in Streptomyces abyssalis

Class: Cofactor biosynthesis. Proteins placed by automatic annotation (unreviewed entries).

Sub-pathway: pyridoxine 5'-phosphate from D-erythrose 4-phosphate
Step 3 of 5: phosphoserine transaminase (EC 2.6.1.52). Genes: serC (AN215_09135, A0A1E7JNH8)
  O-phospho-L-serine + 2-oxoglutarate = 3-phosphooxypyruvate + L-glutamate [RHEA:14329]
  4-(phosphooxy)-L-threonine + 2-oxoglutarate = (R)-3-hydroxy-2-oxo-4-phosphooxybutanoate + L-glutamate [RHEA:16573]
